Lysosome - Polaribacter reichenbachii
KEGG pathway prn04142
Organism: Polaribacter reichenbachii (Prokaryotes > Bacteria > Bacteroidota > Polaribacter)
Derived from the reference map by orthology, which does not show that the pathway is active here.
Only part of this genome's gene assignments is listed here.
Class: Cellular Processes > Transport and catabolism

[Genes]
- BW723_00390: glucosylceramidase [K01201; EC 3.2.1.45]
- BW723_00395: glycosyl hydrolase [K01201; EC 3.2.1.45]
- BW723_05925: hypothetical protein [K01201; EC 3.2.1.45]
- BW723_07930: glycosyl hydrolase family 30 [K01201; EC 3.2.1.45]
- BW723_14010: alpha-N-acetylglucosaminidase [K01205; EC 3.2.1.50]
- BW723_03825: alpha-L-fucosidase [K01206; EC 3.2.1.51]
- BW723_03980: alpha-L-fucosidase [K01206; EC 3.2.1.51]
- BW723_04105: hypothetical protein [K01206; EC 3.2.1.51]
- BW723_04200: alpha-L-fucosidase [K01206; EC 3.2.1.51]
- BW723_04325: alpha-L-fucosidase [K01206; EC 3.2.1.51]
- BW723_04365: alpha-L-fucosidase [K01206; EC 3.2.1.51]
- BW723_10900: glycosylasparaginase [K01444; EC 3.5.1.26]
- BW723_17150: glycoside hydrolase family 20 [K12373; EC 3.2.1.52]
- BW723_08865: sulfatase [K13444; EC 1.8.3.7]
